One subsystem of phaeogem Hapterophycus canaliculatus MALE, a genome-scale metabolic model of Hapterophycus canaliculatus: 4 reactions and 45 genes.

1. (S)-coclaurine-N-methyltransferase
   S-adenosyl-L-methionine + (S)-coclaurine → H+ + (S)-N-methylcoclaurine + S-adenosyl-L-homocysteine  (cytosol)
   Genes: H_canaliculatus_M_contigs27286_1_1 and H_canaliculatus_M_contigs23596_1_2

2. 3-Hydroxy-L-tyrosine carboxy-lyase
   H+ + L-dopa → dopamine + CO2  (cytosol)
   Genes: (H_canaliculatus_M_contigs6723_2_1 and H_canaliculatus_M_contigs10800_1_2 and H_canaliculatus_M_contigs31667_1_1 and H_canaliculatus_M_contigs5946_1_1) or (H_canaliculatus_M_contigs43399_1_1) or (H_canaliculatus_M_contigs13881_1_1) or (H_canaliculatus_M_contigs62402_1_1 and H_canaliculatus_M_contigs5114_1_1) or (H_canaliculatus_M_contigs18104_1_1) or (H_canaliculatus_M_contigs29058_2_1 and H_canaliculatus_M_contigs9970_1_1 and H_canaliculatus_M_contigs29058_1_1) or (H_canaliculatus_M_contigs17867_1_1 and H_canaliculatus_M_contigs40791_1_1 and H_canaliculatus_M_contigs46519_1_1) or (H_canaliculatus_M_contigs692_1_1) or (H_canaliculatus_M_contigs29058_2_1 and H_canaliculatus_M_contigs29058_1_1) or (H_canaliculatus_M_contigs5946_1_1) or (H_canaliculatus_M_contigs36884_1_1) or (H_canaliculatus_M_contigs10800_1_2) or (H_canaliculatus_M_contigs36884_1_1 and H_canaliculatus_M_contigs43399_1_1 and H_canaliculatus_M_contigs15532_1_1 and H_canaliculatus_M_contigs15532_3_1 and H_canaliculatus_M_contigs692_1_1) or (H_canaliculatus_M_contigs17867_1_1 and H_canaliculatus_M_contigs40791_1_1) or (H_canaliculatus_M_contigs5114_3_1) or (H_canaliculatus_M_contigs29058_1_1) or (H_canaliculatus_M_contigs5114_2_1) or (H_canaliculatus_M_contigs5114_4_1) or (H_canaliculatus_M_contigs15532_3_1) or (H_canaliculatus_M_contigs29058_1_1 and H_canaliculatus_M_contigs5114_1_1 and H_canaliculatus_M_contigs36884_1_1 and H_canaliculatus_M_contigs5114_4_1 and H_canaliculatus_M_contigs29058_2_1 and H_canaliculatus_M_contigs5114_3_1 and H_canaliculatus_M_contigs9970_1_1 and H_canaliculatus_M_contigs43399_1_1 and H_canaliculatus_M_contigs5114_2_1 and H_canaliculatus_M_contigs62402_1_1 and H_canaliculatus_M_contigs15532_1_1 and H_canaliculatus_M_contigs15532_3_1 and H_canaliculatus_M_contigs692_1_1 and H_canaliculatus_M_contigs39967_1_1) or (H_canaliculatus_M_contigs31667_1_1 and H_canaliculatus_M_contigs5946_1_1) or (H_canaliculatus_M_contigs5114_1_1 and H_canaliculatus_M_contigs5114_4_1 and H_canaliculatus_M_contigs36884_1_1 and H_canaliculatus_M_contigs5114_3_1 and H_canaliculatus_M_contigs43399_1_1 and H_canaliculatus_M_contigs62402_1_1 and H_canaliculatus_M_contigs15532_1_1 and H_canaliculatus_M_contigs15532_3_1 and H_canaliculatus_M_contigs692_1_1 and H_canaliculatus_M_contigs5114_2_1) or (H_canaliculatus_M_contigs9970_1_1) or (H_canaliculatus_M_contigs6723_2_1 and H_canaliculatus_M_contigs10800_1_2) or (H_canaliculatus_M_contigs231_1_1) or (H_canaliculatus_M_contigs36884_1_1 and H_canaliculatus_M_contigs692_1_1) or (H_canaliculatus_M_contigs38937_1_1)

3. L-Tyrosine:2-oxoglutarate aminotransferase
   L-tyrosine + 2-oxoglutarate ⇌ 3-(4-hydroxyphenyl)pyruvate + L-glutamate  (cytosol)
   Genes: (H_canaliculatus_M_contigs267_2_1) or (H_canaliculatus_M_contigs10475_1_3) or (H_canaliculatus_M_contigs58251_1_1 and H_canaliculatus_M_contigs23258_1_3) or (H_canaliculatus_M_contigs15000_1_1) or (H_canaliculatus_M_contigs75370_1_1) or (H_canaliculatus_M_contigs5783_1_1 and H_canaliculatus_M_contigs23156_1_1) or (H_canaliculatus_M_contigs15000_1_1 and H_canaliculatus_M_contigs32490_1_1) or (H_canaliculatus_M_contigs32490_1_1) or (H_canaliculatus_M_contigs11653_1_1) or (H_canaliculatus_M_contigs29089_1_2 and H_canaliculatus_M_contigs51285_1_1 and H_canaliculatus_M_contigs58251_1_1 and H_canaliculatus_M_contigs11653_1_1 and H_canaliculatus_M_contigs23258_1_3) or (H_canaliculatus_M_contigs40585_1_1) or (H_canaliculatus_M_contigs34303_1_1 and H_canaliculatus_M_contigs5821_3_1 and H_canaliculatus_M_contigs69448_1_1 and H_canaliculatus_M_contigs12632_1_1) or (H_canaliculatus_M_contigs57067_1_1)

4. L-Tyrosine carboxy-lyase
   L-tyrosine + H+ → tyramine + CO2  (cytosol)
   Genes: (H_canaliculatus_M_contigs5114_4_1) or (H_canaliculatus_M_contigs692_1_1) or (H_canaliculatus_M_contigs5114_2_1) or (H_canaliculatus_M_contigs36884_1_1) or (H_canaliculatus_M_contigs13881_1_1) or (H_canaliculatus_M_contigs36884_1_1 and H_canaliculatus_M_contigs43399_1_1 and H_canaliculatus_M_contigs15532_1_1 and H_canaliculatus_M_contigs15532_3_1 and H_canaliculatus_M_contigs692_1_1) or (H_canaliculatus_M_contigs29058_2_1 and H_canaliculatus_M_contigs29058_1_1) or (H_canaliculatus_M_contigs31667_1_1 and H_canaliculatus_M_contigs5946_1_1) or (H_canaliculatus_M_contigs17867_1_1 and H_canaliculatus_M_contigs40791_1_1) or (H_canaliculatus_M_contigs17867_1_1 and H_canaliculatus_M_contigs40791_1_1 and H_canaliculatus_M_contigs46519_1_1) or (H_canaliculatus_M_contigs6723_2_1 and H_canaliculatus_M_contigs10800_1_2 and H_canaliculatus_M_contigs31667_1_1 and H_canaliculatus_M_contigs5946_1_1) or (H_canaliculatus_M_contigs18104_1_1) or (H_canaliculatus_M_contigs43399_1_1) or (H_canaliculatus_M_contigs5114_1_1 and H_canaliculatus_M_contigs5114_4_1 and H_canaliculatus_M_contigs36884_1_1 and H_canaliculatus_M_contigs5114_3_1 and H_canaliculatus_M_contigs43399_1_1 and H_canaliculatus_M_contigs62402_1_1 and H_canaliculatus_M_contigs15532_1_1 and H_canaliculatus_M_contigs15532_3_1 and H_canaliculatus_M_contigs692_1_1 and H_canaliculatus_M_contigs5114_2_1) or (H_canaliculatus_M_contigs9970_1_1) or (H_canaliculatus_M_contigs29058_1_1 and H_canaliculatus_M_contigs5114_1_1 and H_canaliculatus_M_contigs36884_1_1 and H_canaliculatus_M_contigs5114_4_1 and H_canaliculatus_M_contigs29058_2_1 and H_canaliculatus_M_contigs5114_3_1 and H_canaliculatus_M_contigs9970_1_1 and H_canaliculatus_M_contigs43399_1_1 and H_canaliculatus_M_contigs5114_2_1 and H_canaliculatus_M_contigs62402_1_1 and H_canaliculatus_M_contigs15532_1_1 and H_canaliculatus_M_contigs15532_3_1 and H_canaliculatus_M_contigs692_1_1 and H_canaliculatus_M_contigs39967_1_1) or (H_canaliculatus_M_contigs10800_1_2) or (H_canaliculatus_M_contigs29058_2_1 and H_canaliculatus_M_contigs9970_1_1 and H_canaliculatus_M_contigs29058_1_1) or (H_canaliculatus_M_contigs231_1_1) or (H_canaliculatus_M_contigs62402_1_1 and H_canaliculatus_M_contigs5114_1_1) or (H_canaliculatus_M_contigs36884_1_1 and H_canaliculatus_M_contigs692_1_1) or (H_canaliculatus_M_contigs6723_2_1 and H_canaliculatus_M_contigs10800_1_2) or (H_canaliculatus_M_contigs5946_1_1) or (H_canaliculatus_M_contigs5114_3_1) or (H_canaliculatus_M_contigs29058_1_1) or (H_canaliculatus_M_contigs15532_3_1) or (H_canaliculatus_M_contigs38937_1_1)

Subsystem: (S)-reticuline biosynthesis I